MapMan bin: Cell wall organisation > cutin and suberin > cuticular lipid formation > acyl-reduction pathway > fatty acyl CoA reductase
Species: Triticum turgidum
Database: MapMan bin assignment (PLAZA 5.0)
Identifier: 21.9.1.6.1
Parent bin: Cell wall organisation > cutin and suberin > cuticular lipid formation > acyl-reduction pathway

Genes assigned to this bin (25):
TRITD7Bv1G087950, TRITD4Av1G203340, TRITD7Av1G026230, TRITD5Bv1G138810, TRITD3Bv1G003500, TRITD7Av1G280440, TRITD3Av1G001810, TRITD7Av1G118210, TRITD6Av1G000110, TRITD3Bv1G003480, TRITD4Bv1G002020, TRITD7Av1G209790, TRITD4Bv1G199600, TRITD3Av1G001780, TRITD3Av1G001920, TRITD3Bv1G003360, TRITD4Bv1G002190, TRITD7Bv1G232200, TRITD3Av1G283920, TRITD3Av1G001870, TRITD3Av1G001930, TRITD5Av1G249980, TRITD4Av1G234280, TRITD5Av1G195020, TRITD1Bv1G004910
